DUMP biosynthesis in Burkholderia mayonis

Class: Pyrimidine metabolism. Proteins placed by automatic annotation (unreviewed entries).

Sub-pathway: dUMP from dCTP (dUTP route)
Step 1 of 2: dCTP deaminase (EC 3.5.4.13). Genes: dcd (WS70_04950, A0A1B4FC51)
  dCTP + H2O + H(+) = dUTP + NH4(+) [RHEA:22680]
Step 2 of 2: dUTP diphosphatase (EC 3.6.1.23). Genes: dut (WS70_04555, A0A1B4FC09)
  dUTP + H2O = dUMP + diphosphate + H(+) [RHEA:10248]
